Glycine, serine, alanine, and threonine metabolism in Aidingimonas halophila DSM 19219
Subsystem of EMBL GEMs Aidingimonas halophila DSM 19219, a genome-scale metabolic model of Aidingimonas halophila DSM 19219. It holds 3 reactions and 4 genes.
The model file names no subsystems; reactions are grouped by the subsystem or pathway that their identifiers have in BiGG, VMH, KEGG or MetaCyc, so a group may be only a fragment of its pathway.

1. HSDx, EC 1.1.1.3
   L-Homoserine + NAD+ <-> L-Aspartate 4-semialdehyde + H+ + NADH  (cytosol)
   Genes: WP_092568600.1

2. L-allo-Threonine Aldolase, EC 4.1.2.5
   L-Allo-threonine -> Acetaldehyde + Glycine  (cytosol)
   Genes: WP_092567844.1 or WP_092568273.1 or WP_092568692.1

3. Threonine aldolase, EC 4.1.2.5
   L-Threonine -> Acetaldehyde + Glycine  (cytosol)
   Genes: WP_092567844.1 or WP_092568273.1 or WP_092568692.1